Protein translocation > chloroplast > inner envelope TIC translocation system > translocation channel (Tic110)
Tarenaya hassleriana, MapMan bin assignment (PLAZA 5.0)

Identifier: 23.1.3.2
Parent bin: Protein translocation > chloroplast > inner envelope TIC translocation system

Genes assigned to this bin (1):
- THA.LOC104801534
